Pathway: Viral life cycle - HIV-1 - Theobroma cacao (cacao)
KEGG pathway tcc03250
Organism: Theobroma cacao (cacao) (Eukaryotes > Plants > Eudicots > Mallow family)
Genes are placed on KEGG's reference pathway by orthology. The organism may not use every step.
Class: Genetic Information Processing > Information processing in viruses

Interactions and regulation (reference wiring, genes placed by orthology):
* MOS14/18601186 [TRPO3] binds 18593291 [CPSF6_7]/18609631 [CPSF6_7]/18609632 [CPSF6_7].
* 18593291 [CPSF6_7]/18609631 [CPSF6_7]/18609632 [CPSF6_7] binds MOS14/18601186 [TRPO3].
* 18588700 [RAN] binds 18599493 [XPO1].

Genes:
* LOC18600746 (18600746): deoxynucleoside triphosphate triphosphohydrolase SAMHD1 homolog [K22544; EC 3.1.5.-]
* LOC18609440 (18609440): deoxynucleoside triphosphate triphosphohydrolase SAMHD1 homolog [K22544; EC 3.1.5.-]
* PIN1AT (18610791): peptidyl-prolyl cis-trans isomerase Pin1 [K09578; EC 5.2.1.8]
* BSH (18606330): chromatin structure-remodeling complex protein BSH [K11648]
* 18593291: uncharacterized PE-PGRS family protein PE_PGRS54 [K14398]
* 18609631: cleavage and polyadenylation specificity factor subunit 6 [K14398]
* 18609632: cleavage and polyadenylation specificity factor subunit 6 [K14398]
* 18601186: transportin-3 [K15436]
* MOS14 (18604493): transportin MOS14 [K15436]
* 18595510: histone acetyltransferase HAC1 [K04498; EC 2.3.1.48]
* 18602114: histone acetyltransferase HAC12 [K04498; EC 2.3.1.48]
* HAG1 (18613245): histone acetyltransferase GCN5 [K06062; EC 2.3.1.48]
* 18591437: cyclin-T1-4 [K15188]
* 18596363: cyclin-T1-4 [K15188]
* 18602947: cyclin-T1-4 [K15188]
* 18608422: transcription elongation factor SPT4 homolog 1 [K15171]
* GTA2 (18592527): putative transcription elongation factor SPT5 homolog 1 [K15172]
* 18611832: putative transcription elongation factor SPT5 homolog 1 [K15172]
* 18599493: protein EXPORTIN 1A [K14290]
* 18588700: GTP-binding nuclear protein Ran-3 [K07936]
* 18587036: protein ELC-like [K12183]
* 18613250: protein ELC-like [K12183]
* 18611916: vacuolar protein sorting-associated protein 20 homolog 2 [K12195]
* SNF7.1 (18588458): vacuolar protein sorting-associated protein 32 homolog 2 [K12194]
* 18609103: ALG-2 interacting protein X [K12200]
* SKD1 (18590343): protein SUPPRESSOR OF K(+) TRANSPORT GROWTH DEFECT 1 [K12196]
